# Phenylalanine metabolism - Pseudomonas fragi
KEGG pathway pfz00360
Organism: Pseudomonas fragi (Prokaryotes > Bacteria > other Gammaproteobacteria > Pseudomonas)
Genes are placed on KEGG's reference pathway by orthology. The organism may not use every step.
Only part of this genome's gene assignments is listed here.
Class: Metabolism > Amino acid metabolism

[Reactions]
- trans-Cinnamate => cis-3-(3-Carboxyethenyl)-3,5-cyclohexadiene-1,2-diol. trans-Cinnamate + Oxygen + NADH + H+ <=> cis-3-(3-Carboxyethenyl)-3,5-cyclohexadiene-1,2-diol + NAD+ (R06783, EC 1.14.12.19). Catalysed by 3-phenylpropionate/trans-cinnamate dioxygenase ferredoxin reductase component: AV641_10000.
- 5-Carboxy-2-pentenoyl-CoA => (3S)-3-Hydroxyadipyl-CoA. 5-Carboxy-2-pentenoyl-CoA + H2O <=> (3S)-3-Hydroxyadipyl-CoA (R06942, EC 4.2.1.17). Catalysed by enoyl-CoA hydratase: AV641_09700, AV641_10595, AV641_14295.
- (3S)-3-Hydroxyadipyl-CoA => 3-Oxoadipyl-CoA. (3S)-3-Hydroxyadipyl-CoA + NAD+ <=> 3-Oxoadipyl-CoA + NADH + H+ (R06941, EC 1.1.1.157). Catalysed by 3-hydroxybutyryl-CoA dehydrogenase: AV641_13035.
- Phenylpropanoate => cis-3-(Carboxy-ethyl)-3,5-cyclo-hexadiene-1,2-diol. Phenylpropanoate + Oxygen + NADH + H+ <=> cis-3-(Carboxy-ethyl)-3,5-cyclo-hexadiene-1,2-diol + NAD+ (R06782, EC 1.14.12.19). Catalysed by 3-phenylpropionate/trans-cinnamate dioxygenase ferredoxin reductase component: AV641_10000.
- Phenylpyruvate <=> L-Phenylalanine. L-Phenylalanine + 2-Oxoglutarate <=> Phenylpyruvate + L-Glutamate (R00694, EC 2.6.1.1, 2.6.1.57, 2.6.1.9). Catalysed by aspartate aminotransferase: AV641_11215; aspartate aminotransferase: AV641_15490; histidinol-phosphate aminotransferase: AV641_08155, AV641_18820; aromatic-amino-acid transaminase: AV641_13820.
- D-Phenylalanine => Phenylpyruvate. D-Phenylalanine + H2O + Quinone <=> Phenylpyruvate + Ammonia + Hydroquinone (R01374, EC 1.4.5.1). Catalysed by D-amino-acid dehydrogenase: AV641_00410, AV641_01595.
- Phenylpyruvate => 2-Hydroxyphenylacetate. Phenylpyruvate + Oxygen <=> 2-Hydroxyphenylacetate + CO2 (R01372, EC 1.13.11.27). Catalysed by 4-hydroxyphenylpyruvate dioxygenase: AV641_11550.
- 2-Phenylacetamide => Phenylacetic acid. 2-Phenylacetamide + H2O <=> Phenylacetic acid + Ammonia (R02540, EC 3.5.1.4). Catalysed by amidase: AV641_04325, AV641_10555, AV641_14135.
- L-Phenylalanine => L-Tyrosine. Tetrahydrobiopterin + L-Phenylalanine + Oxygen <=> Dihydrobiopterin + L-Tyrosine + H2O (R01795, EC 1.14.16.1). Catalysed by phenylalanine-4-hydroxylase: phhA (AV641_15480).
